Streptomycin biosynthesis - Paenibacillus dendritiformis
KEGG pathway pdy00521
Organism: Paenibacillus dendritiformis (Prokaryotes > Bacteria > Bacilli > Paenibacillus)
Derived from the reference map by orthology, which does not show that the pathway is active here.
Class: Metabolism > Biosynthesis of other secondary metabolites

Streptomycin is an aminocyclitol-aminoglycoside antibiotic produced by Streptomyces griseus. Streptomycin consists of aminocyclitol (streptidine), 6-deoxyhexose (streptose), and N-methyl-L-glucosamine moieties, which are formed by independent biosynthetic pathways. All of the moieties are derived from D-glucose. The streptidine moiety is synthesized via myo-inositol, which is then oxidized at C-1 and transaminated to give scyllo-inosamine. After phosphorylation, the compound is transamidinated by arginine. The same procedure is repeated at the C-3 position. The streptose moiety is made from D-glucose via a dTDP-glucose pathway. The exact biosynthetic route for the N-methyl-L-glucosamine moiety is unknown, though the biosynthetic gene cluster have been proposed.

## dTDP-L-Rha biosynthesis, Glc-1P => dTDP-L-Rha (module M00793, complete in this genome)
Step 1: D-Glucose 1-phosphate => dTDP-glucose. dTTP + D-Glucose 1-phosphate <=> Diphosphate + dTDP-glucose (R02328, EC 2.7.7.24). Catalysed by glucose-1-phosphate thymidylyltransferase: QJQ58_02205, QJQ58_15155.
Step 2: dTDP-glucose => dTDP-4-oxo-6-deoxy-D-glucose. dTDP-glucose <=> dTDP-4-oxo-6-deoxy-D-glucose + H2O (R06513, EC 4.2.1.46). Catalysed by dTDP-glucose 4,6-dehydratase: rfbB (QJQ58_15150).
Step 3: dTDP-4-oxo-6-deoxy-D-glucose <=> dTDP-4-dehydro-beta-L-rhamnose (R06514, EC 5.1.3.13). Catalysed by dTDP-4-dehydrorhamnose 3,5-epimerase: rfbC (QJQ58_27110).
Step 4: dTDP-4-dehydro-beta-L-rhamnose => dTDP-L-rhamnose. dTDP-L-rhamnose + NADP+ <=> dTDP-4-dehydro-beta-L-rhamnose + NADPH + H+ (R02777, EC 1.1.1.133). Catalysed by dTDP-4-dehydrorhamnose reductase: rfbD (QJQ58_27115).

## Further reactions
* D-Glucose 1-phosphate <=> D-Glucose 6-phosphate (R08639, EC 5.4.2.2). Catalysed by phosphoglucomutase: QJQ58_20505.
* 1D-myo-Inositol 3-phosphate => myo-Inositol. 1D-myo-Inositol 3-phosphate + H2O <=> myo-Inositol + Orthophosphate (R01187, EC 3.1.3.25). Catalysed by myo-inositol-1(or 4)-monophosphatase: QJQ58_10535, QJQ58_19595.
* myo-Inositol => 2,4,6/3,5-Pentahydroxycyclohexanone. myo-Inositol + NAD+ <=> 2,4,6/3,5-Pentahydroxycyclohexanone + NADH + H+ (R01183, EC 1.1.1.18). Catalysed by myo-inositol 2-dehydrogenase / D-chiro-inositol 1-dehydrogenase: QJQ58_18620, iolG (QJQ58_18645).
* D-Glucose => D-Glucose 6-phosphate. ATP + D-Glucose <=> ADP + D-Glucose 6-phosphate (R00299, EC 2.7.1.2). Catalysed by glucokinase: QJQ58_26780, QJQ58_21700.

## Compounds on the reference map, across all species
D-Glucose; D-Glucose 6-phosphate; D-Glucose 1-phosphate; myo-Inositol; Streptomycin; dTDP-4-dehydro-beta-L-rhamnose; 2,4,6/3,5-Pentahydroxycyclohexanone; dTDP-glucose; Streptidine 6-phosphate; Streptomycin 6-phosphate; 1-Amino-1-deoxy-scyllo-inositol; Dihydrostreptomycin 6-phosphate; 1-Amino-1-deoxy-scyllo-inositol 4-phosphate; 1-Guanidino-1-deoxy-scyllo-inositol 4-phosphate; 1D-1-Guanidino-3-amino-1,3-dideoxy-scyllo-inositol; dTDP-L-rhamnose; dTDP-L-dihydrostreptose; 1D-myo-Inositol 3-phosphate; 1-Guanidino-1-deoxy-scyllo-inositol; 1D-1-Guanidino-1-deoxy-3-dehydro-scyllo-inositol; O-(1->4)-alpha-L-Dihydrostreptosyl-streptidine 6-phosphate; NDP-N-methyl-L-glucosamine; N1-Amidinostreptamine 6-phosphate; dTDP-4-oxo-6-deoxy-D-glucose

## Modules complete in this genome
* dTDP-L-Rha biosynthesis, Glc-1P => dTDP-L-Rha (M00793)

## Related pathways
* Polyketide sugar unit biosynthesis
